# Protein homeostasis > ubiquitin-proteasome system > ubiquitin-fold protein conjugation > SUMO conjugation (sumoylation) > SUMO activating E1 heterodimer > small component SAE1

Organism: Spirodela polyrhiza
Source: MapMan bin assignment (PLAZA 5.0)

Genes assigned to this bin (1):
- Spipo13G0025300

Identifier: 19.2.2.2.2.1
Parent bin: Protein homeostasis > ubiquitin-proteasome system > ubiquitin-fold protein conjugation > SUMO conjugation (sumoylation) > SUMO activating E1 heterodimer
